# Cytosolic DNA-sensing pathway - Numida meleagris (helmeted guineafowl)
KEGG pathway nmel04623
Organism: Numida meleagris (helmeted guineafowl) (Eukaryotes > Animals > Birds > Galliformes)
Projected from a reference pathway through KEGG orthologs, so not all of it need apply to this organism.
Class: Organismal Systems > Immune system

[Interactions and regulation (reference wiring, genes placed by orthology)]
  Key: -> activation, -| inhibition, => induced expression, =| repressed expression, --- binding, -+- dissociation, ..> indirect effect, -/- lost interaction, ... state change.
  DNASE2B -| DNA (indirect effect)
  DNA -> CGAS; DDX41
  DDX41 -> STING1
  CGAS => Cyclic GMP-AMP
  Cyclic GMP-AMP -> STING1 (binding/association)
  SAMHD1 -| DNA (indirect effect)
  ADAR -| DNA (indirect effect)
  MAVS -> NFKB1 (indirect effect)
  MAVS --- STING1
  NFKB1 => IL6
  the complex of ZDHHC1 + STING1 -> TBK1; IKBKE
  IKBKE --- IRF7
  IRF7 => 110390131 [IFNA]; 110390553 [IFNB]
  TBK1 --- IRF7
  RIPK1 -> CHUK/IKBKB (phosphorylation)
  CHUK/IKBKB phosphorylates NFKBIB/NFKBIA
  NFKBIB/NFKBIA -+- NFKB1
  NFKB1 => 110407809 [CCL4]/110407821 [CCL4]; 110407778 [CCL5]
  110399293 [CASP8]/110400694 [CASP8] -> CASP3/CASP7
  CASP3/CASP7 -> GSDME
  CARD16/110407545 [CASP1] -> 110387108 [IL1B]; IL18

[Genes]
  POLR3A (110399724): DNA-directed RNA polymerase III subunit RPC1 isoform X1 [K03018; EC 2.7.7.6]
  POLR3B (110393666): DNA-directed RNA polymerase III subunit RPC2 [K03021; EC 2.7.7.6]
  POLR3C (110391851): DNA-directed RNA polymerase III subunit RPC3 isoform X1 [K03023]
  POLR3E (110406070): DNA-directed RNA polymerase III subunit RPC5 isoform X1 [K14721]
  POLR1C (110395558): DNA-directed RNA polymerases I and III subunit RPAC1 isoform X1 [K03027]
  POLR1D (110403467): DNA-directed RNA polymerases I and III subunit RPAC2-like isoform X1 [K03020]
  POLR3H (110392175): DNA-directed RNA polymerase III subunit RPC8 [K03022]
  POLR3G (110389442): DNA-directed RNA polymerase III subunit RPC7 isoform X1 [K03024]
  POLR3F (110395352): DNA-directed RNA polymerase III subunit RPC6 [K03025]
  POLR2E (110388825): DNA-directed RNA polymerases I, II, and III subunit RPABC1 [K03013]
  POLR2F (110392913): DNA-directed RNA polymerases I, II, and III subunit RPABC2 [K03014]
  POLR2H (110397886): DNA-directed RNA polymerases I, II, and III subunit RPABC3 isoform X1 [K03016]
  POLR2K (110393629): DNA-directed RNA polymerases I, II, and III subunit RPABC4 [K03009]
  POLR2L (110401535): DNA-directed RNA polymerases I, II, and III subunit RPABC5 [K03007]
  MAVS (110397561): mitochondrial antiviral-signaling protein isoform X1 [K12648]
  NFKB1 (110398425): LOW QUALITY PROTEIN: nuclear factor NF-kappa-B p105 subunit [K02580]
  IL6 (110394224): interleukin-6 [K05405]
  G3BP1 (110405143): ras GTPase-activating protein-binding protein 1 isoform X1 [K17265; EC 5.6.2.5, 5.6.2.3]
  CGAS (110396507): cyclic GMP-AMP synthase [K17834; EC 2.7.7.86]
  STING1 (110405146): stimulator of interferon genes protein isoform X1 [K12654]
  ZDHHC1 (110404505): probable palmitoyltransferase ZDHHC1 isoform X1 [K20027; EC 2.3.1.225]
  DDX41 (110405114): probable ATP-dependent RNA helicase DDX41 [K13116; EC 5.6.2.7]
  TBK1 (110392745): serine/threonine-protein kinase TBK1 [K05410; EC 2.7.11.10]
  IKBKE (110388051): inhibitor of nuclear factor kappa-B kinase subunit epsilon isoform X1 [K07211; EC 2.7.11.10]
  IRF7 (110402123): interferon regulatory factor 7 isoform X1 [K09447]
  110390131: interferon kappa-like [K05414]
  110390553: interferon type B-like [K05415]
  RIPK1 (110392996): receptor-interacting serine/threonine-protein kinase 1 [K02861; EC 2.7.11.1]
  CHUK (110390496): inhibitor of nuclear factor kappa-B kinase subunit alpha [K04467; EC 2.7.11.10]
  IKBKB (110387184): inhibitor of nuclear factor kappa-B kinase subunit beta [K07209; EC 2.7.11.10]
  NFKBIB (110389114): NF-kappa-B inhibitor beta [K02581]
  NFKBIA (110401359): NF-kappa-B inhibitor alpha [K04734]
  110407809: C-C motif chemokine 4 homolog [K12964]
  110407821: C-C motif chemokine 4-like [K12964]
  110407778: C-C motif chemokine 5-like [K12499]
  FADD (110401719): FAS-associated death domain protein [K02373]
  110399293: caspase-8-like [K04398; EC 3.4.22.61]
  110400694: caspase-8-like [K04398; EC 3.4.22.61]
  110391096: uncharacterized protein LOC110391096 isoform X1 [K12799]
  110407545: caspase-1-like [K01370; EC 3.4.22.36]
  CARD16 (110407549): caspase recruitment domain-containing protein 16 [K01370; EC 3.4.22.36]
  MLKL (110404531): mixed lineage kinase domain-like protein [K08849; EC 2.7.11.1]
  CASP3 (110397291): caspase-3 [K02187; EC 3.4.22.56]
  CASP7 (110400168): caspase-7 [K04397; EC 3.4.22.60]
  GSDME (110393940): non-syndromic hearing impairment protein 5 [K22146]
  110387108: interleukin-1 receptor antagonist protein-like [K04519]
  IL18 (110387565): interleukin-18 isoform X1 [K05482]
  ADAR (110391260): double-stranded RNA-specific adenosine deaminase isoform X1 [K12968; EC 3.5.4.37]
  SAMHD1 (110408055): deoxynucleoside triphosphate triphosphohydrolase SAMHD1 isoform X1 [K22544; EC 3.1.5.-]
  DNASE2B (110402303): deoxyribonuclease-2-beta isoform X1 [K01158; EC 3.1.22.1]
